NAD de novo biosynthesis I (from aspartate) in Chlorella ohadii
Subsystem of Chlorella Ohadii GEM (fayazsoleymani/c_ohadii_GEM), a genome-scale metabolic model of Chlorella ohadii. It holds 4 reactions and 5 genes.
The model file names no subsystems; reactions are grouped by the subsystem or pathway that their identifiers have in BiGG, VMH, KEGG or MetaCyc, so a group may be only a fragment of its pathway.

reaction | equation | compartment | EC | gene rule | PMID
QUINOPRIBOTRANS-RXN: quinolinate phosphoribosyltransferase (decarboxylating);nicotinate-nucleotide pyrophosphorylase;quinolinate phosphoribosyl transferase (decarboxylating) | 5-phospho-alpha-D-ribose 1-diphosphate [cytoplasm] + quinolinate [cytoplasm] + 2 H+ [cytoplasm] + 0.000328497 prot_KAI7844455.1 [0] -> CO2 [cytoplasm] + beta-nicotinate D-ribonucleotide [cytoplasm] + diphosphate [cytoplasm] | several | 2.4.2.19 | KAI7843930.1 | -
NAD-SYNTH-GLN-RXN: glutamine-dependent NAD(+) synthetase;NAD+ synthetase, glutamine dependent;NAD synthetase (glutamine dependent);glutamine-dependent NAD synthase | nicotinate adenine dinucleotide + H2O + ATP + L-glutamine -> AMP + NAD+ + diphosphate + H+ + L-glutamate | cytoplasm | 6.3.5.1 | KAI7835944.1 | -
arm_NICONUCADENYLYLTRAN-RXN: nicotinamide mononucleotide adenylyltransferase;nicotinate mononucleotide adenylyltransferase;nicotinate nucleotide adenylyltransferase;nicotinate-mononucleotide adenylyltransferase | ATP [mitochondrion] + H+ [mitochondrion] + beta-nicotinate D-ribonucleotide [mitochondrion] -> pmet_NICONUCADENYLYLTRAN-RXN [0] | several | 2.7.7.18 | KAI7842113.1 or KAI7842112.1 | -
QUINOLINATE-SYNTHA-RXN: quinolinate synthase | glycerone phosphate + 2-iminosuccinate -> phosphate + 2 H2O + quinolinate | chloroplast | 2.5.1.72 | KAI7845878.1 | -

Genes: KAI7843930.1, KAI7835944.1, KAI7842113.1, KAI7842112.1, KAI7845878.1